Fatty acid biosynthesis in Thamnophis sirtalis

Class: Lipid metabolism. Proteins placed by automatic annotation (unreviewed entries).

Member: 3-hydroxyacyl-[acyl-carrier-protein] dehydratase (EC 4.2.1.59); 3-oxoacyl-[acyl-carrier-protein] reductase (EC 1.1.1.100); beta-ketoacyl-[acyl-carrier-protein] synthase I (EC 2.3.1.41); [acyl-carrier-protein] S-malonyltransferase (EC 2.3.1.39); enoyl-[acyl-carrier-protein] reductase (NADPH, Re-specific) (EC 1.3.1.39); enoyl-[acyl-carrier-protein] reductase (EC 1.3.1.104); [acyl-carrier-protein] S-acetyltransferase (EC 2.3.1.38); oleoyl-[acyl-carrier-protein] hydrolase (EC 3.1.2.14). Genes: FASN (A0A6I9XH74)
  a (3R)-hydroxyacyl-[ACP] = a (2E)-enoyl-[ACP] + H2O [RHEA:13097]
  (3R)-hydroxydecanoyl-[ACP] = (2E)-decenoyl-[ACP] + H2O [RHEA:41860]
  a (3R)-hydroxyacyl-[ACP] + NADP(+) = a 3-oxoacyl-[ACP] + NADPH + H(+) [RHEA:17397]
  a fatty acyl-[ACP] + malonyl-[ACP] + H(+) = a 3-oxoacyl-[ACP] + holo-[ACP] + CO2 [RHEA:22836]
  holo-[ACP] + malonyl-CoA = malonyl-[ACP] + CoA [RHEA:41792]
  octanoyl-[ACP] + malonyl-[ACP] + H(+) = 3-oxodecanoyl-[ACP] + holo-[ACP] + CO2 [RHEA:41852]
  dodecanoyl-[ACP] + malonyl-[ACP] + H(+) = 3-oxotetradecanoyl-[ACP] + holo-[ACP] + CO2 [RHEA:41884]
  decanoyl-[ACP] + malonyl-[ACP] + H(+) = 3-oxododecanoyl-[ACP] + holo-[ACP] + CO2 [RHEA:41868]
  hexanoyl-[ACP] + malonyl-[ACP] + H(+) = 3-oxooctanoyl-[ACP] + holo-[ACP] + CO2 [RHEA:41836]
  tetradecanoyl-[ACP] + malonyl-[ACP] + H(+) = 3-oxohexadecanoyl-[ACP] + holo-[ACP] + CO2 [RHEA:41900]
  butanoyl-[ACP] + malonyl-[ACP] + H(+) = 3-oxohexanoyl-[ACP] + holo-[ACP] + CO2 [RHEA:41820]
  a 2,3-saturated acyl-[ACP] + NADP(+) = a (2E)-enoyl-[ACP] + NADPH + H(+) [RHEA:22564]
  (3R)-hydroxyhexadecanoyl-[ACP] = (2E)-hexadecenoyl-[ACP] + H2O [RHEA:41908]
  3-oxobutanoyl-[ACP] + NADPH + H(+) = (3R)-hydroxybutanoyl-[ACP] + NADP(+) [RHEA:41804]
  (2E)-butenoyl-[ACP] + NADPH + H(+) = butanoyl-[ACP] + NADP(+) [RHEA:41812]
  (3R)-hydroxydodecanoyl-[ACP] = (2E)-dodecenoyl-[ACP] + H2O [RHEA:41876]
  3-oxohexanoyl-[ACP] + NADPH + H(+) = (3R)-hydroxyhexanoyl-[ACP] + NADP(+) [RHEA:41824]
  hexadecanoyl-[ACP] + malonyl-[ACP] + H(+) = 3-oxooctadecanoyl-[ACP] + holo-[ACP] + CO2 [RHEA:41916]
  3-oxohexadecanoyl-[ACP] + NADPH + H(+) = (3R)-hydroxyhexadecanoyl-[ACP] + NADP(+) [RHEA:41904]
  (3R)-hydroxytetradecanoyl-[ACP] = (2E)-tetradecenoyl-[ACP] + H2O [RHEA:41892]
  3-oxooctanoyl-[ACP] + NADPH + H(+) = (3R)-hydroxyoctanoyl-[ACP] + NADP(+) [RHEA:41840]
  (3R)-hydroxybutanoyl-[ACP] = (2E)-butenoyl-[ACP] + H2O [RHEA:41808]
  (3R)-hydroxyoctanoyl-[ACP] = (2E)-octenoyl-[ACP] + H2O [RHEA:41844]
  (3R)-hydroxyhexanoyl-[ACP] = (2E)-hexenoyl-[ACP] + H2O [RHEA:41828]
  3-oxodecanoyl-[ACP] + NADPH + H(+) = (3R)-hydroxydecanoyl-[ACP] + NADP(+) [RHEA:41856]
  (2E)-hexenoyl-[ACP] + NADPH + H(+) = hexanoyl-[ACP] + NADP(+) [RHEA:41832]
  (2E)-hexadecenoyl-[ACP] + NADPH + H(+) = hexadecanoyl-[ACP] + NADP(+) [RHEA:41912]
  (2E)-octenoyl-[ACP] + NADPH + H(+) = octanoyl-[ACP] + NADP(+) [RHEA:41848]
  (3R)-hydroxyoctadecanoyl-[ACP] = (2E)-octadecenoyl-[ACP] + H2O [RHEA:41924]
  (2E)-octadecenoyl-[ACP] + NADPH + H(+) = octadecanoyl-[ACP] + NADP(+) [RHEA:41928]
  (2E)-tetradecenoyl-[ACP] + NADPH + H(+) = tetradecanoyl-[ACP] + NADP(+) [RHEA:41896]
  3-oxododecanoyl-[ACP] + NADPH + H(+) = (3R)-hydroxydodecanoyl-[ACP] + NADP(+) [RHEA:41872]
  acetyl-[ACP] + malonyl-[ACP] + H(+) = 3-oxobutanoyl-[ACP] + holo-[ACP] + CO2 [RHEA:41800]
  3-oxotetradecanoyl-[ACP] + NADPH + H(+) = (3R)-hydroxytetradecanoyl-[ACP] + NADP(+) [RHEA:41888]
  holo-[ACP] + acetyl-CoA = acetyl-[ACP] + CoA [RHEA:41788]
  3-oxooctadecanoyl-[ACP] + NADPH + H(+) = (3R)-hydroxyoctadecanoyl-[ACP] + NADP(+) [RHEA:41920]
  tetradecanoyl-[ACP] + H2O = tetradecanoate + holo-[ACP] + H(+) [RHEA:30123]
  hexadecanoyl-[ACP] + H2O = hexadecanoate + holo-[ACP] + H(+) [RHEA:41932]
  (2E)-decenoyl-[ACP] + NADPH + H(+) = decanoyl-[ACP] + NADP(+) [RHEA:41864]
  (2E)-dodecenoyl-[ACP] + NADPH + H(+) = dodecanoyl-[ACP] + NADP(+) [RHEA:41880]
Member: very-long-chain 3-oxoacyl-CoA synthase (EC 2.3.1.199). Genes: ELOVL7 (A0A6I9X255), ELOVL1 (A0A6I9XWL4)
  a very-long-chain acyl-CoA + malonyl-CoA + H(+) = a very-long-chain 3-oxoacyl-CoA + CO2 + CoA [RHEA:32727]
Member: very-long-chain 3-oxoacyl-CoA synthase (EC 2.3.1.199). Genes: ELOVL6 (A0A6I9YXJ2)
  a very-long-chain acyl-CoA + malonyl-CoA + H(+) = a very-long-chain 3-oxoacyl-CoA + CO2 + CoA [RHEA:32727]
  hexadecanoyl-CoA + malonyl-CoA + H(+) = 3-oxooctadecanoyl-CoA + CO2 + CoA [RHEA:35315]
  (9Z,12Z)-octadecadienoyl-CoA + malonyl-CoA + H(+) = (11Z,14Z)-3-oxoicosa-11,14-dienoyl-CoA + CO2 + CoA [RHEA:36503]
  (9Z,12Z,15Z)-octadecatrienoyl-CoA + malonyl-CoA + H(+) = (11Z,14Z,17Z)-3-oxoeicosatrienoyl-CoA + CO2 + CoA [RHEA:36523]
  (9Z)-octadecenoyl-CoA + malonyl-CoA + H(+) = 3-oxo-(11Z)-eicosenoyl-CoA + CO2 + CoA [RHEA:36511]
  (9Z)-hexadecenoyl-CoA + malonyl-CoA + H(+) = 3-oxo-(11Z)-octadecenoyl-CoA + CO2 + CoA [RHEA:39675]
  tetradecanoyl-CoA + malonyl-CoA + H(+) = 3-oxohexadecanoyl-CoA + CO2 + CoA [RHEA:39167]
  dodecanoyl-CoA + malonyl-CoA + H(+) = 3-oxotetradecanoyl-CoA + CO2 + CoA [RHEA:60140]
Member: [acyl-carrier-protein] S-malonyltransferase (EC 2.3.1.39). Genes: MCAT (A0A6I9WXM2)
  holo-[ACP] + malonyl-CoA = malonyl-[ACP] + CoA [RHEA:41792]
Member: very-long-chain (3R)-3-hydroxyacyl-CoA dehydratase (EC 4.2.1.134). Genes: HACD4 (A0A6I9XCB3), HACD1 (A0A6I9XML5), HACD3 (A0A6I9YAM0), HACD2 (A0A6I9YSS9)
  a very-long-chain (3R)-3-hydroxyacyl-CoA = a very-long-chain (2E)-enoyl-CoA + H2O [RHEA:45812]
  (3R)-hydroxyhexadecanoyl-CoA = (2E)-hexadecenoyl-CoA + H2O [RHEA:39159]
